Pantothenate and CoA biosynthesis - Actinoalloteichus hymeniacidonis
KEGG pathway ahm00770
Organism: Actinoalloteichus hymeniacidonis (Prokaryotes > Bacteria > Actinomycetota > Actinoalloteichus)
The steps and any description are KEGG's general ones. This genome's genes are matched to them by orthology.
Class: Metabolism > Metabolism of cofactors and vitamins

Coenzyme A biosynthesis, pantothenate => CoA (module M00120, complete in this genome)
1) Pantothenate => D-4'-Phosphopantothenate. ATP + Pantothenate <=> ADP + D-4'-Phosphopantothenate (R03018, EC 2.7.1.33). Catalysed by type I pantothenate kinase: TL08_27130; type III pantothenate kinase: TL08_01725.
2) D-4'-Phosphopantothenate => (R)-4'-Phosphopantothenoyl-L-cysteine. CTP + D-4'-Phosphopantothenate + L-Cysteine <=> CMP + Diphosphate + (R)-4'-Phosphopantothenoyl-L-cysteine (R04231, EC 6.3.2.5). Catalysed by phosphopantothenoylcysteine decarboxylase / phosphopantothenate---cysteine ligase: TL08_11525.
3) (R)-4'-Phosphopantothenoyl-L-cysteine => Pantetheine 4'-phosphate. (R)-4'-Phosphopantothenoyl-L-cysteine <=> Pantetheine 4'-phosphate + CO2 (R03269, EC 4.1.1.36). Catalysed by phosphopantothenoylcysteine decarboxylase / phosphopantothenate---cysteine ligase: TL08_11525.
4) Pantetheine 4'-phosphate <=> Dephospho-CoA. ATP + Pantetheine 4'-phosphate <=> Diphosphate + Dephospho-CoA (R03035, EC 2.7.7.3). Catalysed by pantetheine-phosphate adenylyltransferase: TL08_22410.
5) Dephospho-CoA => CoA. ATP + Dephospho-CoA <=> ADP + CoA (R00130, EC 2.7.1.24). Catalysed by dephospho-CoA kinase: TL08_10265.

Pantothenate biosynthesis, valine/L-aspartate => pantothenate (module M00119, partly present)
1) L-Valine <=> 3-Methyl-2-oxobutanoic acid. L-Valine + 2-Oxoglutarate <=> 3-Methyl-2-oxobutanoic acid + L-Glutamate (R01214, EC 2.6.1.42). Catalysed by branched-chain amino acid aminotransferase: TL08_16305, TL08_21840.
2) 3-Methyl-2-oxobutanoic acid => 2-Dehydropantoate. 5,10-Methylenetetrahydrofolate + 3-Methyl-2-oxobutanoic acid + H2O <=> Tetrahydrofolate + 2-Dehydropantoate (R01226, EC 2.1.2.11). Catalysed by 3-methyl-2-oxobutanoate hydroxymethyltransferase: TL08_22000.
3) 2-Dehydropantoate <=> (R)-Pantoate. Reaction R02472. No gene is listed for this step.
4) New starting compound: L-Aspartate => beta-Alanine. L-Aspartate <=> beta-Alanine + CO2 (R00489, EC 4.1.1.11). Catalysed by aspartate 1-decarboxylase: TL08_01720.
5) (R)-Pantoate + beta-Alanine => Pantothenate. ATP + (R)-Pantoate + beta-Alanine <=> AMP + Diphosphate + Pantothenate (R02473, EC 6.3.2.1). Catalysed by pantoate--beta-alanine ligase: TL08_01715.

Further reactions
3-Aminopropanal => beta-Alanine. 3-Aminopropanal + NAD+ + H2O <=> beta-Alanine + NADH + H+ (R00904, EC 1.2.1.3). Catalysed by aldehyde dehydrogenase (NAD+): TL08_07930, TL08_24300.
CoA + Apo-[acyl-carrier protein] => Acyl-carrier protein + Adenosine 3',5'-bisphosphate. CoA + Apo-[acyl-carrier protein] <=> Adenosine 3',5'-bisphosphate + Acyl-carrier protein (R01625, EC 2.7.8.7, 2.7.8.-). Catalysed by holo-[acyl-carrier protein] synthase: TL08_05720, TL08_05735; enterobactin synthetase component D / holo-[acyl-carrier protein] synthase: TL08_13720; 4'-phosphopantetheinyl transferase: TL08_17625.
Acyl-carrier protein => Pantetheine 4'-phosphate + Apo-[acyl-carrier protein]. Acyl-carrier protein + H2O <=> Pantetheine 4'-phosphate + Apo-[acyl-carrier protein] (R01623, EC 3.1.4.14). Catalysed by [acyl-carrier-protein] phosphodiesterase: TL08_12540.
Pyruvate => (S)-2-Acetolactate. (S)-2-Acetolactate + CO2 <=> 2 Pyruvate (R00226, EC 2.2.1.6). Catalysed by acetolactate synthase I/II/III large subunit: TL08_12910, TL08_22735; acetolactate synthase I/III small subunit: TL08_22730.
(S)-2-Acetolactate => (R)-2,3-Dihydroxy-3-methylbutanoate. (R)-2,3-Dihydroxy-3-methylbutanoate + NADP+ <=> (S)-2-Acetolactate + NADPH + H+ (R04439, EC 1.1.1.86). Catalysed by ketol-acid reductoisomerase: TL08_22725.
(R)-2,3-Dihydroxy-3-methylbutanoate => 3-Methyl-2-oxobutanoic acid. (R)-2,3-Dihydroxy-3-methylbutanoate <=> 3-Methyl-2-oxobutanoic acid + H2O (R04441, EC 4.2.1.9). Catalysed by dihydroxy-acid dehydratase: TL08_22745.
3-Ureidopropionate => beta-Alanine. 3-Ureidopropionate + H2O <=> beta-Alanine + CO2 + Ammonia (R00905, EC 3.5.1.6). Catalysed by beta-ureidopropionase / N-carbamoyl-L-amino-acid hydrolase: TL08_23050.
Pantetheine => Pantetheine 4'-phosphate. ATP + Pantetheine <=> ADP + Pantetheine 4'-phosphate (R02971, EC 2.7.1.33). Catalysed by type I pantothenate kinase: TL08_27130; type III pantothenate kinase: TL08_01725.
N-((R)-Pantothenoyl)-L-cysteine => (R)-4'-Phosphopantothenoyl-L-cysteine. ATP + N-((R)-Pantothenoyl)-L-cysteine <=> ADP + (R)-4'-Phosphopantothenoyl-L-cysteine (R04391, EC 2.7.1.33). Catalysed by type I pantothenate kinase: TL08_27130; type III pantothenate kinase: TL08_01725.

Modules complete in this genome
Valine/isoleucine biosynthesis, pyruvate => valine / 2-oxobutanoate => isoleucine (M00019)
Coenzyme A biosynthesis, pantothenate => CoA (M00120)
